A KEGG organism pathway
Organism: Sphingomonas naphthae (Prokaryotes > Bacteria > Alphaproteobacteria > Sphingomonas)
Genes are placed on KEGG's reference pathway by orthology. The organism may not use every step.

## Reactions
  UDP-N-acetyl-alpha-D-glucosamine => UDP-N-acetyl-3-(1-carboxyvinyl)-D-glucosamine. Phosphoenolpyruvate + UDP-N-acetyl-alpha-D-glucosamine <=> UDP-N-acetyl-3-(1-carboxyvinyl)-D-glucosamine + Orthophosphate (R00660, EC 2.5.1.7). Catalysed by UDP-N-acetylglucosamine 1-carboxyvinyltransferase: murA (PQ455_10295).
  UDP-N-acetyl-3-(1-carboxyvinyl)-D-glucosamine => UDP-N-acetylmuramate. UDP-N-acetylmuramate + NAD+ <=> UDP-N-acetyl-3-(1-carboxyvinyl)-D-glucosamine + NADH + H+ (R03191, EC 1.3.1.98). Catalysed by UDP-N-acetylmuramate dehydrogenase: murB (PQ455_01920).
  UDP-N-acetylmuramate => UDP-N-acetylmuramoyl-L-alanine. ATP + UDP-N-acetylmuramate + L-Alanine <=> ADP + Orthophosphate + UDP-N-acetylmuramoyl-L-alanine (R03193, EC 6.3.2.8). Catalysed by UDP-N-acetylmuramate--alanine ligase: murC (PQ455_01930).
  UDP-N-acetylmuramoyl-L-alanine => UDP-N-acetylmuramoyl-L-alanyl-D-glutamate. ATP + UDP-N-acetylmuramoyl-L-alanine + D-Glutamate <=> ADP + Orthophosphate + UDP-N-acetylmuramoyl-L-alanyl-D-glutamate (R02783, EC 6.3.2.9). Catalysed by UDP-N-acetylmuramoylalanine--D-glutamate ligase: murD (PQ455_01945).
  UDP-N-acetylmuramoyl-L-alanyl-gamma-D-glutamyl-L-lysine + D-Alanyl-D-alanine => UDPMurNAc(oyl-L-Ala-D-gamma-Glu-L-Lys-D-Ala-D-Ala). ATP + UDP-N-acetylmuramoyl-L-alanyl-gamma-D-glutamyl-L-lysine + D-Alanyl-D-alanine <=> ADP + Orthophosphate + UDPMurNAc(oyl-L-Ala-D-gamma-Glu-L-Lys-D-Ala-D-Ala) (R04573, EC 6.3.2.10). Catalysed by UDP-N-acetylmuramoyl-tripeptide--D-alanyl-D-alanine ligase: PQ455_01955.
  UDPMurNAc(oyl-L-Ala-D-gamma-Glu-L-Lys-D-Ala-D-Ala) + di-trans,poly-cis-Undecaprenyl phosphate => MurAc(oyl-L-Ala-D-gamma-Glu-L-Lys-D-Ala-D-Ala)-diphospho-undecaprenol. UDPMurNAc(oyl-L-Ala-D-gamma-Glu-L-Lys-D-Ala-D-Ala) + di-trans,poly-cis-Undecaprenyl phosphate <=> UMP + MurAc(oyl-L-Ala-D-gamma-Glu-L-Lys-D-Ala-D-Ala)-diphospho-undecaprenol (R05629, EC 2.7.8.13). Catalysed by phospho-N-acetylmuramoyl-pentapeptide-transferase: mraY (PQ455_01950).
  MurAc(oyl-L-Ala-D-gamma-Glu-L-Lys-D-Ala-D-Ala)-diphospho-undecaprenol => Undecaprenyl-diphospho-N-acetylmuramoyl-(N-acetylglucosamine)-L-alanyl-gamma-D-glutamyl-L-lysyl-D-alanyl-D-alanine. MurAc(oyl-L-Ala-D-gamma-Glu-L-Lys-D-Ala-D-Ala)-diphospho-undecaprenol + UDP-N-acetyl-alpha-D-glucosamine <=> Undecaprenyl-diphospho-N-acetylmuramoyl-(N-acetylglucosamine)-L-alanyl-gamma-D-glutamyl-L-lysyl-D-alanyl-D-alanine + UDP (R05662, EC 2.4.1.227). Catalysed by UDP-N-acetylglucosamine--N-acetylmuramyl-(pentapeptide) pyrophosphoryl-undecaprenol N-acetylglucosamine transferase: PQ455_01935.
  UDP-N-acetylmuramoyl-L-alanyl-D-glutamate => UDP-N-acetylmuramoyl-L-alanyl-gamma-D-glutamyl-meso-2,6-diaminopimelate. ATP + UDP-N-acetylmuramoyl-L-alanyl-D-glutamate + meso-2,6-Diaminoheptanedioate <=> ADP + Orthophosphate + UDP-N-acetylmuramoyl-L-alanyl-gamma-D-glutamyl-meso-2,6-diaminopimelate (R02788, EC 6.3.2.13). Catalysed by UDP-N-acetylmuramoyl-L-alanyl-D-glutamate--2,6-diaminopimelate ligase: PQ455_01960.
  UDP-N-acetylmuramoyl-L-alanyl-gamma-D-glutamyl-meso-2,6-diaminopimelate + D-Alanyl-D-alanine => UDP-N-acetylmuramoyl-L-alanyl-D-glutamyl-6-carboxy-L-lysyl-D-alanyl-D-alanine. ATP + UDP-N-acetylmuramoyl-L-alanyl-gamma-D-glutamyl-meso-2,6-diaminopimelate + D-Alanyl-D-alanine <=> ADP + Orthophosphate + UDP-N-acetylmuramoyl-L-alanyl-D-glutamyl-6-carboxy-L-lysyl-D-alanyl-D-alanine (R04617, EC 6.3.2.10). Catalysed by UDP-N-acetylmuramoyl-tripeptide--D-alanyl-D-alanine ligase: PQ455_01955.
  UDP-N-acetylmuramoyl-L-alanyl-D-glutamyl-6-carboxy-L-lysyl-D-alanyl-D-alanine + di-trans,poly-cis-Undecaprenyl phosphate => Undecaprenyl-diphospho-N-acetylmuramoyl-L-alanyl-D-glutamyl-meso-2,6-diaminopimeloyl-D-alanyl-D-alanine. UDP-N-acetylmuramoyl-L-alanyl-D-glutamyl-6-carboxy-L-lysyl-D-alanyl-D-alanine + di-trans,poly-cis-Undecaprenyl phosphate <=> UMP + Undecaprenyl-diphospho-N-acetylmuramoyl-L-alanyl-D-glutamyl-meso-2,6-diaminopimeloyl-D-alanyl-D-alanine (R05630, EC 2.7.8.13). Catalysed by phospho-N-acetylmuramoyl-pentapeptide-transferase: mraY.
  Undecaprenyl-diphospho-N-acetylmuramoyl-L-alanyl-D-glutamyl-meso-2,6-diaminopimeloyl-D-alanyl-D-alanine => Undecaprenyl-diphospho-N-acetylmuramoyl-(N-acetylglucosamine)-L-alanyl-D-glutamyl-meso-2,6-diaminopimeloyl-D-alanyl-D-alanine. Undecaprenyl-diphospho-N-acetylmuramoyl-L-alanyl-D-glutamyl-meso-2,6-diaminopimeloyl-D-alanyl-D-alanine + UDP-N-acetyl-alpha-D-glucosamine <=> Undecaprenyl-diphospho-N-acetylmuramoyl-(N-acetylglucosamine)-L-alanyl-D-glutamyl-meso-2,6-diaminopimeloyl-D-alanyl-D-alanine + UDP (R05032, EC 2.4.1.227). Catalysed by UDP-N-acetylglucosamine--N-acetylmuramyl-(pentapeptide) pyrophosphoryl-undecaprenol N-acetylglucosamine transferase: PQ455_01935.
  UDP-N-acetyl-3-(1-carboxyvinyl)-D-glucosamine => UDP-N-acetylmuramate. UDP-N-acetylmuramate + NADP+ <=> UDP-N-acetyl-3-(1-carboxyvinyl)-D-glucosamine + NADPH + H+ (R03192, EC 1.3.1.98). Catalysed by UDP-N-acetylmuramate dehydrogenase: murB.
  D-Alanine <=> D-Alanyl-D-alanine. ATP + 2 D-Alanine <=> ADP + Orthophosphate + D-Alanyl-D-alanine (R01150, EC 6.3.2.4). Catalysed by D-alanine-D-alanine ligase: PQ455_01915.
  trans,trans-Farnesyl diphosphate => di-trans,poly-cis-Undecaprenyl diphosphate. trans,trans-Farnesyl diphosphate + 8 Isopentenyl diphosphate <=> di-trans,poly-cis-Undecaprenyl diphosphate + 8 Diphosphate (R06447, EC 2.5.1.31). Catalysed by undecaprenyl diphosphate synthase: PQ455_07630.
  di-trans,poly-cis-Undecaprenyl diphosphate => di-trans,poly-cis-Undecaprenyl phosphate. di-trans,poly-cis-Undecaprenyl diphosphate + H2O <=> di-trans,poly-cis-Undecaprenyl phosphate + Orthophosphate (R05627, EC 3.6.1.27). Catalysed by undecaprenyl-diphosphatase: PQ455_02960.

## Other genes on the map
  mtgA (PQ455_02330): monofunctional biosynthetic peptidoglycan transglycosylase [K03814; EC 2.4.99.28]
  PQ455_15005: PBP1A family penicillin-binding protein [K05366; EC 2.4.99.28, 3.4.16.4]
  PQ455_16820: PBP1A family penicillin-binding protein [K05366; EC 2.4.99.28, 3.4.16.4]
  PQ455_01940: putative peptidoglycan glycosyltransferase FtsW [K03588; EC 2.4.99.28]
  rodA (PQ455_17205): rod shape-determining protein RodA [K05837; EC 2.4.99.28]
  mrdA (PQ455_17200): penicillin-binding protein 2 [K05515; EC 3.4.16.4]
  PQ455_01965: penicillin-binding protein 2 [K03587; EC 3.4.16.4]
  PQ455_07245: D-alanyl-D-alanine carboxypeptidase [K07258; EC 3.4.16.4]
  dacB (PQ455_03120): D-alanyl-D-alanine carboxypeptidase/D-alanyl-D-alanine-endopeptidase [K07259; EC 3.4.16.4, 3.4.21.-]

The pathway described above: Peptidoglycan biosynthesis - Sphingomonas naphthae
KEGG pathway snap00550
Class: Metabolism > Glycan biosynthesis and metabolism

Peptidoglycan is a macromolecule made of long aminosugar strands cross-linked by short peptides. It forms the cell wall in bacteria surrounding the cytoplasmic membrane. The glycan strands are typically comprised of repeating N-acetylglucosamine (GlcNAc) and N-acetylmuramic acid (MurNAc) disaccharides. Each MurNAc is linked to a peptide of three to five amino acid residues. Disaccharide subunits are first assembled on the cytoplasmic side of the bacterial membrane on a polyisoprenoid anchor (lipid I and II). Polymerization of disaccharide subunits by transglycosylases and cross-linking of glycan strands by transpeptidases occur on the other side of the membrane. Bacterial cell wall biosynthesis inhibitors form a major class of antibiotics.
